Transport, Inner Membrane in Streptococcus minor DSM 17118
Subsystem of EMBL GEMs Streptococcus minor DSM 17118, a genome-scale metabolic model of Streptococcus minor DSM 17118. It holds 45 reactions and 20 genes.
The model file names no subsystems; reactions are grouped by the subsystem or pathway that their identifiers have in BiGG, VMH, KEGG or MetaCyc, so a group may be only a fragment of its pathway.

1. (R)-Propane-1,2-diol facilitated transport (periplasm)
   (R)-Propane-1,2-diol [periplasm] ⇌ (R)-Propane-1,2-diol [cytosol]

2. 2-Acyl-sn-glycero-3-phosphatidate (n-C12:0) transporter via facilitated diffusion (periplasm)
   2-dodecanoyl-sn-glycerol 3-phosphate [periplasm] → 2-dodecanoyl-sn-glycerol 3-phosphate [cytosol]

3. 2-Acyl-sn-glycero-3-phosphatidate (n-C14:0) transporter via facilitated diffusion (periplasm)
   2-tetradecanoyl-sn-glycerol 3-phosphate [periplasm] → 2-tetradecanoyl-sn-glycerol 3-phosphate [cytosol]

4. 2-Acyl-sn-glycero-3-phosphatidate (n-C16:0) transporter via facilitated diffusion (periplasm)
   2-hexadecanoyl-sn-glycerol 3-phosphate [periplasm] → 2-hexadecanoyl-sn-glycerol 3-phosphate [cytosol]

5. 2-Acyl-sn-glycero-3-phosphatidate (n-C16:1) transporter via facilitated diffusion (periplasm)
   2-hexadec-9-enoyl-sn-glycerol 3-phosphate [periplasm] → 2-hexadec-9-enoyl-sn-glycerol 3-phosphate [cytosol]

6. 2-Acyl-sn-glycero-3-phosphatidate (n-C18:0) transporter via facilitated diffusion (periplasm)
   2-octadecanoyl-sn-glycerol 3-phosphate [periplasm] → 2-octadecanoyl-sn-glycerol 3-phosphate [cytosol]

7. 2-Acyl-sn-glycero-3-phosphatidate (n-C18:1) transporter via facilitated diffusion (periplasm)
   2-octadec-11-enoyl-sn-glycerol 3-phosphate [periplasm] → 2-octadec-11-enoyl-sn-glycerol 3-phosphate [cytosol]

8. 2-Acyl-sn-glycero-3-phosphoethanolamine (n-C12:0) transporter via facilitated diffusion (periplasm)
   2-Acyl-sn-glycero-3-phosphoethanolamine (n-C12:0) [periplasm] → 2-Acyl-sn-glycero-3-phosphoethanolamine (n-C12:0) [cytosol]

9. 2-Acyl-sn-glycero-3-phosphoethanolamine (n-C14:0) transporter via facilitated diffusion (periplasm)
   2-Acyl-sn-glycero-3-phosphoethanolamine (n-C14:0) [periplasm] → 2-Acyl-sn-glycero-3-phosphoethanolamine (n-C14:0) [cytosol]

10. 2-Acyl-sn-glycero-3-phosphoethanolamine (n-C14:1) transporter via facilitated diffusion (periplasm)
   2-Acyl-sn-glycero-3-phosphoethanolamine (n-C14:1) [periplasm] → 2-Acyl-sn-glycero-3-phosphoethanolamine (n-C14:1) [cytosol]

11. 2-Acyl-sn-glycero-3-phosphoethanolamine (n-C16:0) transporter via facilitated diffusion (periplasm)
   2-Acyl-sn-glycero-3-phosphoethanolamine (n-C16:0) [periplasm] → 2-Acyl-sn-glycero-3-phosphoethanolamine (n-C16:0) [cytosol]

12. 2-Acyl-sn-glycero-3-phosphoethanolamine (n-C18:0) transporter via facilitated diffusion (periplasm)
   2-Acyl-sn-glycero-3-phosphoethanolamine (n-C18:0) [periplasm] → 2-Acyl-sn-glycero-3-phosphoethanolamine (n-C18:0) [cytosol]

13. 2-Acyl-sn-glycero-3-phosphoethanolamine (n-C18:1) transporter via facilitated diffusion (periplasm)
   2-Acyl-sn-glycero-3-phosphoethanolamine (n-C18:1) [periplasm] → 2-Acyl-sn-glycero-3-phosphoethanolamine (n-C18:1) [cytosol]

14. 4 hydroxyphenylacetate transport in via proton symport periplasm
   H+ [periplasm] + 4-Hydroxyphenylacetate [periplasm] → H+ [cytosol] + 4-Hydroxyphenylacetate [cytosol]
   Genes: WP_018167848.1

15. Adenine transport via proton symport (reversible) (periplasm)
   Adenine [periplasm] + H+ [periplasm] ⇌ Adenine [cytosol] + H+ [cytosol]
   Genes: WP_018166797.1

16. L-aspartate transport in via proton symport (periplasm)
   L-Aspartate [periplasm] + H+ [periplasm] → L-Aspartate [cytosol] + H+ [cytosol]
   Genes: WP_018167457.1

17. Cellobiose transport via PEPPyr PTS
   Phosphoenolpyruvate [cytosol] + Cellobiose [extracellular space] → Pyruvate [cytosol] + 6pgg c [cytosol]
   Genes: (WP_018166515.1 and WP_018167572.1 and WP_018167573.1) or (WP_018166513.1 and WP_018166515.1 and WP_018167528.1 and WP_018167572.1 and WP_018167573.1)

18. Pyruvate reversible transport via proton symport (periplasm)
   H+ [periplasm] + Pyruvate [periplasm] ⇌ H+ [cytosol] + Pyruvate [cytosol]

19. D-arabinose transport via proton antiport (periplasm)
   H+ [periplasm] + D Arabinose [cytosol] → H+ [cytosol] + D Arabinose [periplasm]
   Genes: WP_018167189.1

20. Iron (II) transport via ABC system (GTP) (periplasm)
   GTP [cytosol] + H2O [cytosol] + Fe2+ [periplasm] → Fe2+ [cytosol] + GDP [cytosol] + H+ [cytosol] + Phosphate [cytosol]
   Genes: WP_018167006.1

21. Iron (III) transport via ABC system (GTP) (periplasm)
   GTP [cytosol] + H2O [cytosol] + Fe3+ [periplasm] → Fe3+ [cytosol] + GDP [cytosol] + H+ [cytosol] + Phosphate [cytosol]
   Genes: WP_018167006.1

22. D-galacturonate transport via proton symport, reversible (periplasm)
   D-Galacturonate [periplasm] + H+ [periplasm] ⇌ D-Galacturonate [cytosol] + H+ [cytosol]

23. D-glucuronate transport via proton symport, reversible (periplasm)
   D-Glucuronate [periplasm] + H+ [periplasm] ⇌ D-Glucuronate [cytosol] + H+ [cytosol]

24. L-glutamate transport via proton symport, reversible (periplasm)
   L-Glutamate [periplasm] + H+ [periplasm] ⇌ L-Glutamate [cytosol] + H+ [cytosol]
   Genes: WP_018167457.1

25. Glycolate transport via proton symport, reversible (periplasm)
   Glycolate [periplasm] + H+ [periplasm] ⇌ Glycolate [cytosol] + H+ [cytosol]
   Genes: WP_018167228.1

26. H2O transport via diffusion (periplasm)
   H2O [periplasm] ⇌ H2O [cytosol]
   Genes: none (spontaneous)

27. H2s transport (periplasm)
   Hydrogen sulfide [cytosol] → Hydrogen sulfide [periplasm]
   Genes: none (spontaneous)

28. L-alanyl-L-glutamate transport in via proton symport (periplasm)
   L-alanine-L-glutamate [periplasm] + H+ [periplasm] → L-alanine-L-glutamate [cytosol] + H+ [cytosol]

29. Phosphatidate transport via ABC system (n-C12:0, periplasm)
   ATP [cytosol] + H2O [cytosol] + 1,2-didodecanoyl-sn-glycerol 3-phosphate [cytosol] → ADP [cytosol] + H+ [cytosol] + Phosphate [cytosol] + 1,2-didodecanoyl-sn-glycerol 3-phosphate [periplasm]
   Genes: WP_018167407.1 or WP_026183365.1

30. Phosphatidate transport via ABC system (n-C14:0, periplasm)
   ATP [cytosol] + H2O [cytosol] + 1,2-ditetradecanoyl-sn-glycerol 3-phosphate [cytosol] → ADP [cytosol] + H+ [cytosol] + Phosphate [cytosol] + 1,2-ditetradecanoyl-sn-glycerol 3-phosphate [periplasm]
   Genes: WP_018167407.1 or WP_026183365.1

31. Phosphatidate transport via ABC system (n-C16:0, periplasm)
   ATP [cytosol] + H2O [cytosol] + 1,2-dihexadecanoyl-sn-glycerol 3-phosphate [cytosol] → ADP [cytosol] + H+ [cytosol] + Phosphate [cytosol] + 1,2-dihexadecanoyl-sn-glycerol 3-phosphate [periplasm]
   Genes: WP_018167407.1 or WP_026183365.1

32. Phosphatidate transport via ABC system (n-C16:1, periplasm)
   ATP [cytosol] + H2O [cytosol] + 1,2-dihexadec-9-enoyl-sn-glycerol 3-phosphate [cytosol] → ADP [cytosol] + H+ [cytosol] + Phosphate [cytosol] + 1,2-dihexadec-9-enoyl-sn-glycerol 3-phosphate [periplasm]
   Genes: WP_018167407.1 or WP_026183365.1

33. Phosphatidate transport via ABC system (n-C18:0, periplasm)
   ATP [cytosol] + H2O [cytosol] + 1,2-dioctadecanoyl-sn-glycerol 3-phosphate [cytosol] → ADP [cytosol] + H+ [cytosol] + Phosphate [cytosol] + 1,2-dioctadecanoyl-sn-glycerol 3-phosphate [periplasm]
   Genes: WP_018167407.1 or WP_026183365.1

34. Phosphatidate transport via ABC system (n-C18:1, periplasm)
   ATP [cytosol] + H2O [cytosol] + 1,2-dioctadec-11-enoyl-sn-glycerol 3-phosphate [cytosol] → ADP [cytosol] + H+ [cytosol] + Phosphate [cytosol] + 1,2-dioctadec-11-enoyl-sn-glycerol 3-phosphate [periplasm]
   Genes: WP_018167407.1 or WP_026183365.1

35. Phosphatidylethanolamine transport via ABC system (n-C12:0, periplasm)
   ATP [cytosol] + H2O [cytosol] + Phosphatidylethanolamine (didodecanoyl, n-C12:0) [cytosol] → ADP [cytosol] + H+ [cytosol] + Phosphate [cytosol] + Phosphatidylethanolamine (didodecanoyl, n-C12:0) [periplasm]
   Genes: WP_018167407.1 or WP_026183365.1

36. Phosphatidylethanolamine transport via ABC system (n-C14:0, periplasm)
   ATP [cytosol] + H2O [cytosol] + Phosphatidylethanolamine (ditetradecanoyl, n-C14:0) [cytosol] → ADP [cytosol] + H+ [cytosol] + Phosphate [cytosol] + Phosphatidylethanolamine (ditetradecanoyl, n-C14:0) [periplasm]
   Genes: WP_018167407.1 or WP_026183365.1

37. Phosphatidylethanolamine transport via ABC system (n-C14:1, periplasm)
   ATP [cytosol] + H2O [cytosol] + Phosphatidylethanolamine (ditetradec-7-enoyl, n-C14:1) [cytosol] → ADP [cytosol] + H+ [cytosol] + Phosphate [cytosol] + Phosphatidylethanolamine (ditetradec-7-enoyl, n-C14:1) [periplasm]
   Genes: WP_018167407.1 or WP_026183365.1

38. Phosphatidylethanolamine transport via ABC system (n-C16:0, periplasm)
   ATP [cytosol] + H2O [cytosol] + Phosphatidylethanolamine (dihexadecanoyl, n-C16:0) [cytosol] → ADP [cytosol] + H+ [cytosol] + Phosphate [cytosol] + Phosphatidylethanolamine (dihexadecanoyl, n-C16:0) [periplasm]
   Genes: WP_018167407.1 or WP_026183365.1

39. Phosphatidylethanolamine transport via ABC system (n-C18:0, periplasm)
   ATP [cytosol] + H2O [cytosol] + Phosphatidylethanolamine (dioctadecanoyl, n-C18:0) [cytosol] → ADP [cytosol] + H+ [cytosol] + Phosphate [cytosol] + Phosphatidylethanolamine (dioctadecanoyl, n-C18:0) [periplasm]
   Genes: WP_018167407.1 or WP_026183365.1

40. Phosphatidylethanolamine transport via ABC system (n-C18:1, periplasm)
   ATP [cytosol] + H2O [cytosol] + Phosphatidylethanolamine (dioctadec-11-enoyl, n-C18:1) [cytosol] → ADP [cytosol] + H+ [cytosol] + Phosphate [cytosol] + Phosphatidylethanolamine (dioctadec-11-enoyl, n-C18:1) [periplasm]
   Genes: WP_018167407.1 or WP_026183365.1

41. Putrescine transport via ABC system (periplasm), EC 3.6.3.31
   ATP [cytosol] + H2O [cytosol] + Putrescine [periplasm] → ADP [cytosol] + H+ [cytosol] + Phosphate [cytosol] + Putrescine [cytosol]
   Genes: WP_018166626.1

42. Quinate transport (periplasm)
   Quinate [periplasm] ⇌ Quinate [cytosol]

43. Sucrose transport via PEP:Pyr  (periplasm)
   Phosphoenolpyruvate [cytosol] + Sucrose [periplasm] → Pyruvate [cytosol] + Sucrose 6-phosphate [cytosol]
   Genes: WP_018166766.1

44. Glutathione export via ABC system (cytoplasm to periplasm)
   ATP [cytosol] + Reduced glutathione [cytosol] + H2O [cytosol] → ADP [cytosol] + H+ [cytosol] + Phosphate [cytosol] + Reduced glutathione [periplasm]
   Genes: WP_018166081.1

45. Reduced glutathione via ABC system (periplasm)
   ATP [cytosol] + H2O [cytosol] + Reduced glutathione [periplasm] → ADP [cytosol] + Reduced glutathione [cytosol] + H+ [cytosol] + Phosphate [cytosol]
   Genes: WP_018166094.1 and WP_018166908.1 and WP_018166909.1 and WP_018166910.1

Genes: WP_018167848.1, WP_018166797.1, WP_018167457.1, WP_018166515.1, WP_018167572.1, WP_018167573.1, WP_018166513.1, WP_018167528.1, WP_018167189.1, WP_018167006.1, WP_018167228.1, WP_018166081.1, WP_018166094.1, WP_018166908.1, WP_018166909.1, WP_018166910.1, WP_018167407.1, WP_026183365.1, WP_018166626.1, WP_018166766.1